Prephenate biosynthesis in Methylobacillus rhizosphaerae

Class: Metabolic intermediate biosynthesis. Proteins placed by automatic annotation (unreviewed entries).

Sub-pathway: prephenate from chorismate
Step 1 of 1: chorismate mutase (EC 5.4.99.5); prephenate dehydratase (EC 4.2.1.51). Genes: SAMN05192560_0618 (A0A238YHT6)
  chorismate = prephenate [RHEA:13897]
  prephenate + H(+) = 3-phenylpyruvate + CO2 + H2O [RHEA:21648]
